Tricarboxylic acid cycle in Burkholderia reimsis

Class: Carbohydrate metabolism. Proteins placed by automatic annotation (unreviewed entries).

Sub-pathway: succinate from succinyl-CoA (ligase route)
Step 1 of 1: succinate--CoA ligase (ADP-forming) (EC 6.2.1.5); succinate--CoA ligase (GDP-forming) (EC 6.2.1.4). Genes: sucC (DPV79_12765, A0A365QY39), sucD (DPV79_12760, A0A365QZ48)
  succinate + ATP + CoA = succinyl-CoA + ADP + phosphate [RHEA:17661]
  GTP + succinate + CoA = succinyl-CoA + GDP + phosphate [RHEA:22120]

Sub-pathway: fumarate from succinate (eukaryal route)
Step 1 of 1: succinate dehydrogenase (EC 1.3.5.1). Genes: DPV79_18555 (A0A365QU01)
  a quinone + succinate = fumarate + a quinol [RHEA:40523]

Sub-pathway: (S)-malate from fumarate
Step 1 of 1: fumarate hydratase (EC 4.2.1.2). Genes: fumC (DPV79_04865, A0A365R248)
  (S)-malate = fumarate + H2O [RHEA:12460]

Sub-pathway: oxaloacetate from (S)-malate (quinone route)
Step 1 of 1: malate dehydrogenase (quinone) (EC 1.1.5.4). Genes: mqo (DPV79_15715, A0A365QWH0)
  (S)-malate + a quinone = a quinol + oxaloacetate [RHEA:46012]

Sub-pathway: isocitrate from oxaloacetate
Step 1 of 2: citrate synthase (unknown stereospecificity) (EC 2.3.3.16); citrate (Si)-synthase (EC 2.3.3.1). Genes: gltA (DPV79_18570, A0A365QTH1)
  oxaloacetate + acetyl-CoA + H2O = citrate + CoA + H(+) [RHEA:16845]
Step 1 of 2: citrate synthase (unknown stereospecificity) (EC 2.3.3.16); citrate (Si)-synthase (EC 2.3.3.1); 2-methylcitrate synthase (EC 2.3.3.5). Genes: DPV79_04635 (A0A365R1V7)
  oxaloacetate + acetyl-CoA + H2O = citrate + CoA + H(+) [RHEA:16845]
  propanoyl-CoA + oxaloacetate + H2O = (2S,3S)-2-methylcitrate + CoA + H(+) [RHEA:23780]
Step 2 of 2: aconitate hydratase (EC 4.2.1.3); 2-methylisocitrate dehydratase (EC 4.2.1.99). Genes: acnB (DPV79_39505, A0A365QHB7), acnA (DPV79_18515, A0A365QT86)
  citrate = D-threo-isocitrate [RHEA:10336]
  (2S,3R)-3-hydroxybutane-1,2,3-tricarboxylate = 2-methyl-cis-aconitate + H2O [RHEA:17941]

Not placed at a step:
Other members. Genes: DPV79_19805 (A0A365QT23), sdhD (DPV79_18550, A0A365QV25), DPV79_00810 (A0A365R2G1)
